Carbohydrate-active enzymes of one genome, by CAZy family (locus or protein name [GenBank protein]).
Glycoside Hydrolases (GH) in 3 proteins; GlycosylTransferases (GT) in 30 proteins; Carbohydrate Esterases (CE) in 2 proteins; Carbohydrate-Binding Modules (CBM) in 3 proteins

GH25 (1): CE91St33_23330 [BDF42271.1]
GH25+CBM50 (1): CE91St33_28550 [BDF42793.1]
GH73 (1): CE91St33_10240 [BDF40962.1]
GT2 (11): CE91St33_10220 [BDF40960.1]; CE91St33_10080 [BDF40946.1]; CE91St33_17550 [BDF41693.1]; CE91St33_09880 [BDF40926.1]; CE91St33_10070 [BDF40945.1]; CE91St33_10200 [BDF40958.1]; CE91St33_10030 [BDF40941.1]; CE91St33_17920 [BDF41730.1]; CE91St33_22340 (fragment) [BDF42172.1]; CE91St33_09870 [BDF40925.1]; CE91St33_12960 [BDF41234.1]
GT2+GT2 (2): CE91St33_09970 [BDF40935.1]; CE91St33_10020 [BDF40940.1]
GT4 (6): CE91St33_10300 [BDF40968.1]; CE91St33_10180 [BDF40956.1]; CE91St33_22310 [BDF42169.1]; CE91St33_22540 [BDF42192.1]; CE91St33_11290 (fragment) [BDF41067.1]; CE91St33_11260 [BDF41064.1]
GT14 (1): CE91St33_22400 [BDF42178.1]
GT26 (1): CE91St33_22290 [BDF42167.1]
GT28 (1): CE91St33_17590 [BDF41697.1]
GT51 (2): CE91St33_21550 [BDF42093.1]; CE91St33_06590 [BDF40597.1]
GT119 (3): CE91St33_17390 [BDF41677.1]; CE91St33_09510 (SpovE) [BDF40889.1]; CE91St33_28030 [BDF42741.1]
GT122 (1): CE91St33_22330 (EpsG) [BDF42171.1]
GTnc (2): CE91St33_22460 (RkpO) [BDF42184.1]; CE91St33_14180 (NfrB) [BDF41356.1]
CE4 (1): CE91St33_27810 [BDF42719.1]
CE9 (1): CE91St33_08900 (NagA) [BDF40828.1]
CBM13 (1): CE91St33_00140 [BDF39952.1]
CBM32 (1): CE91St33_12260 [BDF41164.1]

The entry described above is Eggerthella lenta CE91-St33.